Peptidoglycan recycling in Sphaerisporangium siamense

Class: Cell wall biogenesis. Proteins placed by automatic annotation (unreviewed entries).

Member: anhydro-N-acetylmuramic acid kinase (EC 2.7.1.170). Genes: anmK (BJ982_005770, A0A7W7DEH8)
  1,6-anhydro-N-acetyl-beta-muramate + ATP + H2O = N-acetyl-D-muramate 6-phosphate + ADP + H(+) [RHEA:24952]
